Fructose and mannose metabolism in Kosakonia sacchari SP1
Subsystem of AGORA2 Kosakonia sacchari SP1, a genome-scale metabolic model of Kosakonia sacchari SP1, version 2.01. It holds 15 reactions and 13 genes.
Reactions are grouped by the subsystem they have in other AGORA2 strains.

1. D-Fructose 1-Phosphate D-Glyceraldehyde-3-Phosphate-Lyase, EC 4.1.2.13
   D-Fructose 1-phosphate <-> Dihydroxyacetone phosphate + D-Glyceraldehyde  (cytoplasm)
   Genes: fbaA [C813_RS26820]

2. Rhamnulose-1-phosphate aldolase, EC 4.1.2.19
   L-Rhamnulose 1-phosphate <-> Dihydroxyacetone phosphate + (S)-lactaldehyde  (cytoplasm)
   Genes: rhaD [C813_RS45630]

3. Hexokinase (D-Mannose:ATP), EC 2.7.1.1, 2.7.1.7
   ATP + D-Mannose -> ADP + H+ + D-Mannose 6-phosphate  (cytoplasm)

4. Mannose-6-Phosphate Isomerase, EC 5.3.1.8
   D-Mannose 6-phosphate <-> D-Fructose 6-phosphate  (cytoplasm)
   Genes: cpsB [C813_RS31265] or manA [C813_RS35585]

5. D-Fructose-6-phosphate D-erythrose-4-phosphate-lyase, EC 4.1.2.22
   D-Fructose 6-phosphate + phosphate -> Acetyl phosphate + D-Erythrose 4-phosphate + H2O  (cytoplasm)
   Genes: C813_RS33130

6. mannitol-1-phosphate 5-dehydrogenase, EC 1.1.1.17
   D-Mannitol 1-phosphate + NAD+ <-> D-Fructose 6-phosphate + H+ + NADH  (cytoplasm)
   Genes: mtlD [C813_RS23665]

7. sorbitol-6-phosphate dehydrogenase, EC 1.1.1.140
   NAD+ + D-Sorbitol 6-phosphate <-> D-Fructose 6-phosphate + H+ + NADH  (cytoplasm)
   Genes: srlD [C813_RS28120]

8. Phosphomannomutase, EC 5.4.2.8
   D-Mannose 1-phosphate <-> D-Mannose 6-phosphate  (cytoplasm)
   Genes: cpsG [C813_RS31270]

9. Mannose-1-Phosphate Guanylyltransferase (GDP), EC 2.7.7.22
   GDP + H+ + D-Mannose 1-phosphate -> GDP-alpha-D-mannose(2-) + phosphate  (cytoplasm)
   Genes: cpsB [C813_RS31265]

10. GDP-D-Mannose Dehydratase, EC 4.2.1.47
   GDP-alpha-D-mannose(2-) -> GDP-4-dehydro-6-deoxy-alpha-D-mannose(2-) + H2O  (cytoplasm)
   Genes: gmd [C813_RS31245]

11. GDP-L-Fucose Synthase, EC 1.1.1.271
   GDP-4-dehydro-6-deoxy-alpha-D-mannose(2-) + H+ + NADPH -> GDP-L-fucose(2-) + NADP+  (cytoplasm)
   Genes: fcl [C813_RS31250]

12. L-rhamnose isomerase, EC 5.3.1.14
   L-Rhamnose <-> L-Rhamnulose  (cytoplasm)
   Genes: rhaA [C813_RS45625]

13. rhamnulokinase, EC 2.7.1.5
   ATP + L-Rhamnulose -> ADP + H+ + L-Rhamnulose 1-phosphate  (cytoplasm)
   Genes: rhaB [C813_RS45620]

14. xylose isomerase, EC 5.3.1.5
   D-glucose <-> D-Fructose  (cytoplasm)
   Genes: xylA [C813_RS23735]

15. Hexokinase (D-Fructose:ATP), EC 2.7.1.1, 2.7.1.4
   ATP + D-Fructose -> ADP + D-Fructose 6-phosphate + H+  (cytoplasm)

Genes: C813_RS33130, fbaA, fcl, gmd, mtlD, cpsB, manA, cpsG, rhaA, rhaB, rhaD, srlD, xylA